IMP biosynthesis via de novo pathway in Thamnocephalis sphaerospora

Class: Purine metabolism. Proteins placed by automatic annotation (unreviewed entries).

Sub-pathway: 5-amino-1-(5-phospho-D-ribosyl)imidazole from N(2)-formyl-N(1)-(5-phospho-D-ribosyl)glycinamide
Step 2 of 2: phosphoribosylformylglycinamidine cyclo-ligase (EC 6.3.3.1); phosphoribosylamine--glycine ligase (EC 6.3.4.13). Genes: THASP1DRAFT_30397 (A0A4P9XP94)
  2-formamido-N(1)-(5-O-phospho-beta-D-ribosyl)acetamidine + ATP = 5-amino-1-(5-phospho-beta-D-ribosyl)imidazole + ADP + phosphate + H(+) [RHEA:23032]
  5-phospho-beta-D-ribosylamine + glycine + ATP = N(1)-(5-phospho-beta-D-ribosyl)glycinamide + ADP + phosphate + H(+) [RHEA:17453]

Sub-pathway: 5-amino-1-(5-phospho-D-ribosyl)imidazole-4-carboxylate from 5-amino-1-(5-phospho-D-ribosyl)imidazole (carboxylase route)
Step 1 of 1: phosphoribosylaminoimidazole carboxylase (EC 4.1.1.21). Genes: THASP1DRAFT_31197 (A0A4P9XM58)
  5-amino-1-(5-phospho-D-ribosyl)imidazole-4-carboxylate + H(+) = 5-amino-1-(5-phospho-beta-D-ribosyl)imidazole + CO2 [RHEA:10792]

Sub-pathway: 5-amino-1-(5-phospho-D-ribosyl)imidazole-4-carboxamide from 5-amino-1-(5-phospho-D-ribosyl)imidazole-4-carboxylate
Step 2 of 2: adenylosuccinate lyase (EC 4.3.2.2). Genes: THASP1DRAFT_32017 (A0A4P9XK46)
  N(6)-(1,2-dicarboxyethyl)-AMP = fumarate + AMP [RHEA:16853]
  (2S)-2-[5-amino-1-(5-phospho-beta-D-ribosyl)imidazole-4-carboxamido]succinate = 5-amino-1-(5-phospho-beta-D-ribosyl)imidazole-4-carboxamide + fumarate [RHEA:23920]

Sub-pathway: N(1)-(5-phospho-D-ribosyl)glycinamide from 5-phospho-alpha-D-ribose 1-diphosphate
Step 1 of 2: amidophosphoribosyltransferase (EC 2.4.2.14). Genes: THASP1DRAFT_16749 (A0A4P9XQ84)
  5-phospho-beta-D-ribosylamine + L-glutamate + diphosphate = 5-phospho-alpha-D-ribose 1-diphosphate + L-glutamine + H2O [RHEA:14905]

Not placed at a step:
Other members. Genes: THASP1DRAFT_30594 (A0A4P9XNR4), THASP1DRAFT_34516 (A0A4P9XS81)
